CTP biosynthesis via salvage pathway in Massilia yuzhufengensis

Class: Pyrimidine metabolism. Proteins placed by automatic annotation (unreviewed entries).

Sub-pathway: CTP from cytidine
Step 1 of 3: uridine/cytidine kinase (EC 2.7.1.48). Genes: udk (SAMN05216204_1199, A0A1I1QFC8)
  cytidine + ATP = CMP + ADP + H(+) [RHEA:24674]
  uridine + ATP = UMP + ADP + H(+) [RHEA:16825]
